Glutathione biosynthesis in Tranquillimonas rosea

Class: Sulfur metabolism. Proteins placed by automatic annotation (unreviewed entries).

Sub-pathway: glutathione from L-cysteine and L-glutamate
Step 2 of 2: glutathione synthase (EC 6.3.2.3). Genes: gshB (SAMN04490244_10398, A0A1H9S9N2)
  gamma-L-glutamyl-L-cysteine + glycine + ATP = glutathione + ADP + phosphate + H(+) [RHEA:13557]
